A KEGG organism pathway
Organism: Klebsiella quasipneumoniae (Prokaryotes > Bacteria > Enterobacteria > Klebsiella)
The steps and any description are KEGG's general ones. This genome's genes are matched to them by orthology.

[Reaction sequence 1 (genes listed for only part of it)]
1) Tetrahydrofolate <=> 5,10-Methylenetetrahydrofolate. 5,10-Methylenetetrahydrofolate + Glycine + H2O <=> Tetrahydrofolate + L-Serine (R00945, EC 2.1.2.1). Catalysed by glycine hydroxymethyltransferase: AVR78_23955.
2) 5,10-Methylenetetrahydrofolate <=> 5,10-Methenyltetrahydrofolate. 5,10-Methylenetetrahydrofolate + NADP+ <=> 5,10-Methenyltetrahydrofolate + NADPH (R01220, EC 1.5.1.5). Catalysed by methylenetetrahydrofolate dehydrogenase (NADP+) / methenyltetrahydrofolate cyclohydrolase: AVR78_10820.
3) 5,10-Methenyltetrahydrofolate <=> 10-Formyltetrahydrofolate. 5,10-Methenyltetrahydrofolate + H2O <=> 10-Formyltetrahydrofolate + H+ (R01655, EC 3.5.4.9). Catalysed by methylenetetrahydrofolate dehydrogenase (NADP+) / methenyltetrahydrofolate cyclohydrolase: AVR78_10820.
4) 10-Formyltetrahydrofolate <=> Tetrahydrofolate. Reaction R00943. No gene is listed for this step.

[Further reactions]
- 5-Methyltetrahydrofolate <=> Tetrahydrofolate. 5-Methyltetrahydrofolate + L-Homocysteine <=> Tetrahydrofolate + L-Methionine (R00946, EC 2.1.1.13). Catalysed by 5-methyltetrahydrofolate--homocysteine methyltransferase: AVR78_05865.
- Tetrahydrofolate <=> 5,10-Methylenetetrahydrofolate. [Protein]-S8-aminomethyldihydrolipoyllysine + Tetrahydrofolate <=> Dihydrolipoylprotein + 5,10-Methylenetetrahydrofolate + Ammonia (R04125, EC 2.1.2.10). Catalysed by glycine cleavage system T protein (aminomethyltransferase): gcvT (AVR78_00560).
- 5,10-Methylenetetrahydrofolate <=> Dihydrofolate. dUMP + 5,10-Methylenetetrahydrofolate <=> Dihydrofolate + dTMP (R02101, EC 2.1.1.45). Catalysed by thymidylate synthase: AVR78_25930.
- Dihydrofolate <=> Tetrahydrofolate. Tetrahydrofolate + NAD+ <=> Dihydrofolate + NADH + H+ (R00936, EC 1.5.1.3). Catalysed by dihydrofolate reductase: folA (AVR78_08425); dihydromonapterin reductase / dihydrofolate reductase: AVR78_16710.
- Dihydrofolate <=> Tetrahydrofolate. Tetrahydrofolate + NADP+ <=> Dihydrofolate + NADPH + H+ (R00939, EC 1.5.1.3). Catalysed by dihydrofolate reductase: folA; dihydromonapterin reductase / dihydrofolate reductase: AVR78_16710.
- 5,10-Methylenetetrahydrofolate => 5-Methyltetrahydrofolate. 5-Methyltetrahydrofolate + NAD+ <=> 5,10-Methylenetetrahydrofolate + NADH + H+ (R07168, EC 1.5.1.54). Catalysed by methylenetetrahydrofolate reductase (NADH): AVR78_05045.
- 5,10-Methenyltetrahydrofolate => Folinic acid. Folinic acid <=> 5,10-Methenyltetrahydrofolate + H2O (R02300, EC 2.1.2.10). Catalysed by glycine cleavage system T protein (aminomethyltransferase): gcvT.
- Folinic acid => 5,10-Methenyltetrahydrofolate. ATP + Folinic acid + H+ <=> ADP + Orthophosphate + 5,10-Methenyltetrahydrofolate (R02301, EC 6.3.3.2). Catalysed by 5-formyltetrahydrofolate cyclo-ligase: AVR78_00595.
- 5,10-Methenyltetrahydrofolate => Tetrahydrofolate. 5'-Phosphoribosylglycinamide + 5,10-Methenyltetrahydrofolate + H2O <=> 5'-Phosphoribosyl-N-formylglycinamide + Tetrahydrofolate (R04326, EC 2.1.2.2). Catalysed by phosphoribosylglycinamide formyltransferase 1: AVR78_23720.
- 10-Formyltetrahydrofolate => Tetrahydrofolate. 10-Formyltetrahydrofolate + H2O <=> Formate + Tetrahydrofolate (R00944, EC 3.5.1.10). Catalysed by formyltetrahydrofolate deformylase: AVR78_20155.
- 10-Formyltetrahydrofolate => Tetrahydrofolate. L-Methionyl-tRNA + 10-Formyltetrahydrofolate <=> Tetrahydrofolate + N-Formylmethionyl-tRNA (R03940, EC 2.1.2.9). Catalysed by methionyl-tRNA formyltransferase: AVR78_02280.
- 10-Formyltetrahydrofolate <=> Tetrahydrofolate. 10-Formyltetrahydrofolate + 5'-Phosphoribosylglycinamide <=> Tetrahydrofolate + 5'-Phosphoribosyl-N-formylglycinamide (R04325, EC 2.1.2.2). Catalysed by phosphoribosylglycinamide formyltransferase 1: AVR78_23720.
- 10-Formyltetrahydrofolate <=> Tetrahydrofolate. 10-Formyltetrahydrofolate + 1-(5'-Phosphoribosyl)-5-amino-4-imidazolecarboxamide <=> Tetrahydrofolate + 1-(5'-Phosphoribosyl)-5-formamido-4-imidazolecarboxamide (R04560, EC 2.1.2.3). Catalysed by phosphoribosylaminoimidazolecarboxamide formyltransferase / IMP cyclohydrolase: AVR78_05805.
- Folate => Tetrahydrofolate. Tetrahydrofolate + 2 NAD+ <=> Folate + 2 NADH + 2 H+ (R00937, EC 1.5.1.3). Catalysed by dihydrofolate reductase: folA.
- Folate => Tetrahydrofolate. Tetrahydrofolate + 2 NADP+ <=> Folate + 2 NADPH + 2 H+ (R00940, EC 1.5.1.3). Catalysed by dihydrofolate reductase: folA.
- Folate <=> Dihydrofolate. Dihydrofolate + NAD+ <=> Folate + NADH + H+ (R02235, EC 1.5.1.3). Catalysed by dihydrofolate reductase: folA.
- Folate <=> Dihydrofolate. Dihydrofolate + NADP+ <=> Folate + NADPH + H+ (R02236, EC 1.5.1.3). Catalysed by dihydrofolate reductase: folA.

The pathway described above: One carbon pool by folate - Klebsiella quasipneumoniae
KEGG pathway kqu00670
Class: Metabolism > Metabolism of cofactors and vitamins

[Modules complete in this genome]
- Tetrahydrofolate biosynthesis, GTP => THF (M00126)
- Methionine degradation (M00035)
- Cysteine biosynthesis, homocysteine + serine => cysteine (M00338)
- Betaine biosynthesis, choline => betaine (M00555)
- Glycine cleavage system (M00621)
